Organism: Natrialba asiatica DSM 12278. Proteins placed by automatic annotation (unreviewed entries).

Sub-pathway: cob(II)yrinate a,c-diamide from sirohydrochlorin (anaerobic route)
Step 10 of 10: cobyrinate a,c-diamide synthase (glutamine-hydrolyzing) (EC 6.3.5.11). Genes: cbiA (C481_12514, M0AP24)
  cob(II)yrinate + 2 L-glutamine + 2 ATP + 2 H2O = cob(II)yrinate a,c diamide + 2 L-glutamate + 2 ADP + 2 phosphate + 2 H(+) [RHEA:26289]

Sub-pathway: adenosylcobalamin from cob(II)yrinate a,c-diamide
Step 7 of 7: adenosylcobinamide-GDP ribazoletransferase (EC 2.7.8.26). Genes: cobS (C481_06382, M0AZE2)
  alpha-ribazole 5'-phosphate + adenosylcob(III)inamide-GDP = adenosylcob(III)alamin 5'-phosphate + GMP + H(+) [RHEA:23560]
  alpha-ribazole + adenosylcob(III)inamide-GDP = adenosylcob(III)alamin + GMP + H(+) [RHEA:16049]

Not placed at a step:
Member: threonine-phosphate decarboxylase (EC 4.1.1.81). Genes: C481_06367 (M0AVU1)
  O-phospho-L-threonine + H(+) = (R)-1-aminopropan-2-yl phosphate + CO2 [RHEA:11492]
Other members. Genes: cobQ (C481_13014, M0APX1), cobD (C481_06387, M0AW93), C481_01175 (M0B5C2), C481_01425 (M0B5G1), C481_01180 (M0B6G8), C481_01430 (M0B6L3)

Pathway: adenosylcobalamin biosynthesis (cofactor biosynthesis) in Natrialba asiatica DSM 12278.
